# Nicotinate and nicotinamide metabolism - Triticum aestivum (bread wheat)
KEGG pathway taes00760
Organism: Triticum aestivum (bread wheat) (Eukaryotes > Plants > Monocots > Grass family)
Projected from a reference pathway through KEGG orthologs, so not all of it need apply to this organism.
Class: Metabolism > Metabolism of cofactors and vitamins

NAD biosynthesis, aspartate => quinolinate => NAD (module M00115, complete in this genome):
1) L-Aspartate => Iminoaspartate. L-Aspartate + Oxygen <=> Iminoaspartate + Hydrogen peroxide (R00481, EC 1.4.3.16). Catalysed by L-aspartate oxidase: 123132096, 123136118, 123143631.
2) Iminoaspartate => Quinolinate. Quinolinate + 2 H2O + Orthophosphate <=> Iminoaspartate + Glycerone phosphate (R04292, EC 2.5.1.72). Catalysed by quinolinate synthase: 123102809, 123110905, 123120013.
3) Quinolinate => Nicotinate D-ribonucleotide. Nicotinate D-ribonucleotide + Diphosphate + CO2 <=> Quinolinate + 5-Phospho-alpha-D-ribose 1-diphosphate (R03348, EC 2.4.2.19). Catalysed by nicotinate-nucleotide pyrophosphorylase (carboxylating): 123104753, 123116830, 123122559.
4) Nicotinate D-ribonucleotide <=> Deamino-NAD+. ATP + Nicotinate D-ribonucleotide <=> Diphosphate + Deamino-NAD+ (R03005, EC 2.7.7.1, 2.7.7.18). Catalysed by nicotinamide mononucleotide adenylyltransferase: 123128953, 123139702, 123146115.
5) Deamino-NAD+ => NAD+. ATP + Deamino-NAD+ + L-Glutamine + H2O <=> AMP + Diphosphate + NAD+ + L-Glutamate (R00257, EC 6.3.5.1). Catalysed by NAD+ synthase (glutamine-hydrolysing): 123060161, 123068644, 123077171.

Further reactions:
Nicotinate D-ribonucleotide <=> Nicotinate. Nicotinate D-ribonucleotide + Diphosphate + ADP + Orthophosphate <=> Nicotinate + 5-Phospho-alpha-D-ribose 1-diphosphate + ATP + H2O + H+ (R01724, EC 6.3.4.21). Catalysed by nicotinate phosphoribosyltransferase: 123045470, 123053315, 123087749, 123114187, 123123673, 123189215.
Nicotinate D-ribonucleotide => Nicotinate D-ribonucleoside. Nicotinate D-ribonucleotide + H2O <=> Nicotinate D-ribonucleoside + Orthophosphate (R03346, EC 3.1.3.5, 3.1.3.-). Catalysed by 5'/3'-nucleotidase: 123061748, 123070383, 123078843, 123136402, 123143912; pyrimidine and pyridine-specific 5'-nucleotidase: 123114149.
Nicotinate D-ribonucleoside => Nicotinate. Nicotinate D-ribonucleoside + H2O <=> Nicotinate + D-Ribose (R10046, EC 3.2.2.3). Catalysed by uridine nucleosidase: 123060242, 123068748, 123077250, 123107096, 123152926, 123155787, 123163831, 123180150, 123188590.
Deamino-NAD+ => Nicotinate D-ribonucleotide. Deamino-NAD+ + H2O <=> AMP + Nicotinate D-ribonucleotide (R03004, EC 3.6.1.22, 3.6.1.9). Catalysed by ectonucleotide pyrophosphatase/phosphodiesterase family member 1/3: 100682443, 123060344, 123076153; NAD+ diphosphatase: 123088027, 123151405, 123168292; ADP-ribose/NAD+ diphosphatase: 123148326, 123157845, 123166060.
NAD+ => Nicotinamide D-ribonucleotide. NAD+ + H2O <=> AMP + Nicotinamide D-ribonucleotide (R00103, EC 3.6.1.22, 3.6.1.9). Catalysed by ectonucleotide pyrophosphatase/phosphodiesterase family member 1/3: 100682443, 123060344, 123076153; NAD+ diphosphatase: 123088027, 123151405, 123168292; ADP-ribose/NAD+ diphosphatase: 123148326, 123157845, 123166060.
Nicotinamide D-ribonucleotide <=> NAD+. ATP + Nicotinamide D-ribonucleotide <=> Diphosphate + NAD+ (R00137, EC 2.7.7.1, 2.7.7.18). Catalysed by nicotinamide mononucleotide adenylyltransferase: 123128953, 123139702, 123146115.
NAD+ => NADP+. ATP + NAD+ <=> ADP + NADP+ (R00104, EC 2.7.1.23). Catalysed by NAD+ kinase: 123054233, 123063491, 123080776, 123086705, 123091314, 123096290, 123103528, 123111746, 123121306, 123130962, 123181865.
NAD+ => Nicotinamide. NAD+ + Histone N6-acetyl-L-lysine + H2O <=> Nicotinamide + Histone-L-lysine + O-Acetyl-ADP-ribose + H+ (R10633, EC 2.3.1.286). Catalysed by NAD-dependent protein deacetylase/lipoamidase sirtuin 4: 123102853, 123111007, 123120029; NAD-dependent protein deacetylase sirtuin 6: 123051334, 123187286, 780625.
NAD+ => Nicotinamide. NAD+ + Protein N6-acetyl-L-lysine + H2O <=> Nicotinamide + Protein lysine + O-Acetyl-ADP-ribose + H+ (R10634, EC 2.3.1.286). Catalysed by NAD-dependent protein deacetylase/lipoamidase sirtuin 4: 123102853, 123111007, 123120029; NAD-dependent protein deacetylase sirtuin 6: 123051334, 123187286, 780625.
Nicotinamide D-ribonucleotide => Nicotinamide-beta-riboside. Nicotinamide D-ribonucleotide + H2O <=> Nicotinamide-beta-riboside + Orthophosphate (R02323, EC 3.1.3.5, 3.1.3.-). Catalysed by 5'/3'-nucleotidase: 123061748, 123070383, 123078843, 123136402, 123143912; pyrimidine and pyridine-specific 5'-nucleotidase: 123114149.
Nicotinamide-beta-riboside => Nicotinamide. Nicotinamide-beta-riboside + H2O <=> Nicotinamide + D-Ribose (R01273, EC 3.2.2.3). Catalysed by uridine nucleosidase: 123060242, 123068748, 123077250, 123107096, 123152926, 123155787, 123163831, 123180150, 123188590.

Compounds on the reference map, across all species:
NAD+; NADP+; Pyruvate; Succinate; L-Aspartate; Glycerone phosphate; Fumarate; Nicotinamide; Propanoate; Succinate semialdehyde; Nicotinate; 4-Aminobutanoate; Nicotinamide D-ribonucleotide; Nicotine; Deamino-NAD+; 2,3-Dimethylmaleate; 6-Hydroxynicotinate; (S)-6-Hydroxynicotine; 2,5-Dihydroxypyridine; Nicotinate D-ribonucleotide; 6-Hydroxypseudooxynicotine; Maleic acid; Maleamate; Methylitaconate; 1-Methylnicotinamide; 2-Methyleneglutarate; (R)-6-Hydroxynicotine; 2,6-Dihydroxypyridine; Nicotinamide-beta-riboside; 2,3,6-Trihydroxypyridine; (2R,3S)-2,3-Dimethylmalate; Quinolinate; 6-Oxo-1,4,5,6-tetrahydronicotinate; Nicotinurate; Iminoaspartate; Nicotinate D-ribonucleoside; N1-Methyl-2-pyridone-5-carboxamide; N1-Methyl-4-pyridone-5-carboxamide; 1-Methylpyrrolinium; 2,6-Dihydroxynicotinate; 2,6-Dihydroxypseudooxynicotine; 4-Methylaminobutyrate; 2,6-Dihydroxy-N-methylmyosmine; Blue pigment; 2-Formylglutarate; (R)-Nicotine; (S)-2-(Hydroxymethyl)glutarate; N-Formylmaleamic acid; 4-Oxo-1-(3-pyridyl)-1-butanone; 3-Succinoylpyridine; 6-Hydroxy-3-succinoylpyridine; Pseudooxynicotine; 3,3'-Bipyridine-2,2',5,5',6,6'-hexol; 5-(N-Methyl-4,5-dihydro-1H-pyrrol-2-yl)pyridin-2-ol; N-Methylmyosmine

Modules complete in this genome:
NAD biosynthesis, aspartate => quinolinate => NAD (M00115)

Related pathways:
Citrate cycle (TCA cycle); Alanine, aspartate and glutamate metabolism; Tryptophan metabolism; Pyruvate metabolism; C5-Branched dibasic acid metabolism; Tropane, piperidine and pyridine alkaloid biosynthesis
